DUMP biosynthesis in Marinobacter panjinensis

Class: Pyrimidine metabolism. Proteins placed by automatic annotation (unreviewed entries).

Sub-pathway: dUMP from dCTP (dUTP route)
Step 1 of 2: dCTP deaminase (EC 3.5.4.13). Genes: dcd (FDP08_00240, A0A4U6QZQ1)
  dCTP + H2O + H(+) = dUTP + NH4(+) [RHEA:22680]
Step 2 of 2: dUTP diphosphatase (EC 3.6.1.23). Genes: dut (FDP08_10820, A0A4V6CXR9)
  dUTP + H2O = dUMP + diphosphate + H(+) [RHEA:10248]
